Ether lipid biosynthesis in Temnothorax curvispinosus

Class: Glycerolipid metabolism. Proteins placed by automatic annotation (unreviewed entries).

Member: alkylglycerone-phosphate synthase (EC 2.5.1.26). Genes: LOC112455469 (A0A6J1PV15)
  a long chain fatty alcohol + a 1-acylglycerone 3-phosphate = a 1-O-alkylglycerone 3-phosphate + a long-chain fatty acid + H(+) [RHEA:36171]
